AGORA2 Prevotella timonensis 4401737: Purine synthesis
Organism: Prevotella timonensis 4401737
11 reactions and 9 genes.
Reactions are grouped by the subsystem they have in other AGORA2 strains.

1. adenylsuccinate lyase, EC 4.3.2.2
   N6-(1,2-Dicarboxyethyl)-AMP <-> AMP + Fumarate  (cytoplasm)
   Genes: g.207241.CDS.142 or g.207241.CDS.142

2. adenylosuccinate lyase, EC 4.3.2.2
   (S)-2-[5-Amino-1-(5-phospho-D-ribosyl)imidazole-4-carboxamido]succinate <-> 5-Amino-1-(5-Phospho-D-ribosyl)imidazole-4-carboxamide + Fumarate  (cytoplasm)
   Genes: g.207241.CDS.142 or g.207241.CDS.142

3. Phosphoribosylaminoimidazolecarboxamide Formyltransferase, EC 2.1.2.3
   10-Formyltetrahydrofolate + 5-Amino-1-(5-Phospho-D-ribosyl)imidazole-4-carboxamide <-> 5-Formamido-1-(5-phospho-D-ribosyl)imidazole-4-carboxamide + 5,6,7,8-Tetrahydrofolate  (cytoplasm)
   Genes: g.207241.CDS.1391 and g.207241.CDS.1391

4. IMP Cyclohydrolase, EC 2.1.2.3, 3.5.4.10
   H2O + IMP <-> 5-Formamido-1-(5-phospho-D-ribosyl)imidazole-4-carboxamide  (cytoplasm)
   Genes: g.207241.CDS.1391 and g.207241.CDS.1391

5. Glutamine Phosphoribosyldiphosphate Amidotransferase, EC 2.4.2.14
   L-glutamine + H2O + 5-Phospho-alpha-D-ribose 1-diphosphate -> L-glutamate + Diphosphate + 5-Phospho-beta-D-ribosylamine  (cytoplasm)
   Genes: g.207241.CDS.301

6. phosphoribosylglycinamide synthetase, EC 6.3.4.13
   ATP + Glycine + 5-Phospho-beta-D-ribosylamine -> ADP + N1-(5-Phospho-D-ribosyl)glycinamide + H+ + phosphate  (cytoplasm)
   Genes: g.207241.CDS.827

7. phosphoribosylglycinamide formyltransferase, irreversible, EC 2.1.2.2
   10-Formyltetrahydrofolate + N1-(5-Phospho-D-ribosyl)glycinamide -> N2-Formyl-N1-(5-phospho-D-ribosyl)glycinamide + H+ + 5,6,7,8-Tetrahydrofolate  (cytoplasm)
   Genes: g.207241.CDS.441 or g.207241.CDS.441

8. Phosphoribosylformylglycinamidine Synthase, EC 6.3.5.3
   ATP + N2-Formyl-N1-(5-phospho-D-ribosyl)glycinamide + L-glutamine + H2O -> ADP + 2-(Formamido)-N1-(5-phospho-D-ribosyl)acetamidine + L-glutamate + H+ + phosphate  (cytoplasm)
   Genes: g.207241.CDS.1481 and g.207241.CDS.1481 and unknown gene

9. phosphoribosylaminoimidazole synthase, EC 6.3.3.1
   ATP + 2-(Formamido)-N1-(5-phospho-D-ribosyl)acetamidine -> ADP + 5-amino-1-(5-phospho-D-ribosyl)imidazole + 2 H+ + phosphate  (cytoplasm)
   Genes: g.207241.CDS.608 or g.207241.CDS.608

10. Phosphoribosylaminoimidazole carboxylase, EC 4.1.1.21
   5-amino-1-(5-phospho-D-ribosyl)imidazole + ATP + Bicarbonate -> 5-amino-1-(5-phospho-D-ribosyl)imidazole-4-carboxylate + ADP + H+ + phosphate  (cytoplasm)
   Genes: g.207241.CDS.1419 and unknown gene

11. phosphoribosylaminoimidazolesuccinocarboxamide synthase, EC 6.3.2.6
   5-amino-1-(5-phospho-D-ribosyl)imidazole-4-carboxylate + L-aspartate + ATP -> (S)-2-[5-Amino-1-(5-phospho-D-ribosyl)imidazole-4-carboxamido]succinate + ADP + H+ + phosphate  (cytoplasm)
   Genes: g.207241.CDS.623 or g.207241.CDS.608